Hmgn3
Organism: Mus musculus (translated from human by orthology)
Evidence: text mining, prediction, high-throughput screens or automatic expansion of pathway diagrams; not curated as such by hand
Identifier: Q9DCB1
Protein name: High mobility group nucleosome-binding domain-containing protein 3

Text-mined or predicted regulation:
- Egr1 (Early growth response protein 1) induces transcription of Hmgn3 [ExTRI; PMID 22355284]
- Ets2 (Protein C-ets-2) induces transcription of Hmgn3 [ExTRI; PMID 22355284]
- Transcription factors without a cited paper, each regulates transcription of Hmgn3: Cebpa, Ctcf, E2f4, Ets1, Fos, Foxa1, Gata2, Hnf4a, Mitf, Prdm14, Sox2, Stat1 [PAZAR, DoRothEA confidence D]